Pyrimidine metabolism - Hydrogenovibrio crunogenus
KEGG pathway tcx00240
Organism: Hydrogenovibrio crunogenus (Prokaryotes > Bacteria > other Gammaproteobacteria > Hydrogenovibrio)
Derived from the reference map by orthology, which does not show that the pathway is active here.
Class: Metabolism > Nucleotide metabolism

## Pyrimidine deoxyribonucleotide biosynthesis, UDP => dTTP (module M00938, complete in this genome)
(1) UDP => dUDP. dUDP + Thioredoxin disulfide + H2O <=> Thioredoxin + UDP (R02018, EC 1.17.4.1). Catalysed by ribonucleoside-diphosphate reductase alpha chain: Tcr_0463; ribonucleoside-diphosphate reductase beta chain: Tcr_1763.
(2) dUDP <=> dUTP. ATP + dUDP <=> ADP + dUTP (R02331, EC 2.7.4.6). Catalysed by nucleoside-diphosphate kinase: Tcr_0619.
(3) dUTP => dUMP. dUTP + H2O <=> dUMP + Diphosphate (R02100, EC 3.6.1.23). Catalysed by dUTP diphosphatase: Tcr_1906.
(4) dUMP => dTMP. dUMP + 5,10-Methylenetetrahydrofolate <=> Dihydrofolate + dTMP (R02101, EC 2.1.1.45). Catalysed by thymidylate synthase: Tcr_0572.
(5) dTMP => dTDP. ATP + dTMP <=> ADP + dTDP (R02094, EC 2.7.4.9). Catalysed by dTMP kinase: Tcr_0718.
(6) dTDP <=> dTTP. ATP + dTDP <=> ADP + dTTP (R02093, EC 2.7.4.6). Catalysed by nucleoside-diphosphate kinase: Tcr_0619.

## Pyrimidine ribonucleotide biosynthesis, UMP => UDP/UTP,CDP/CTP (module M00052, complete in this genome)
(1) UMP <=> UDP. ATP + UMP <=> ADP + UDP (R00158, EC 2.7.4.22). Catalysed by uridylate kinase: Tcr_1283.
(2) UDP <=> UTP. ATP + UDP <=> ADP + UTP (R00156, EC 2.7.4.6). Catalysed by nucleoside-diphosphate kinase: Tcr_0619.
(3) UTP => CTP. ATP + UTP + Ammonia <=> ADP + Orthophosphate + CTP (R00571, EC 6.3.4.2). Catalysed by CTP synthase: Tcr_1262. Alternatively: ATP + UTP + L-Glutamine + H2O <=> ADP + Orthophosphate + CTP + L-Glutamate (R00573, EC 6.3.4.2). Catalysed by CTP synthase: Tcr_1262.
(4) CTP <=> CDP. ATP + CDP <=> ADP + CTP (R00570, EC 2.7.4.6). Catalysed by nucleoside-diphosphate kinase: Tcr_0619.

## Deoxyribonucleotide biosynthesis, ADP/GDP/CDP/UDP => dATP/dGTP/dCTP/dUTP (module M00053, complete in this genome)
(1) ADP => dADP. dADP + Thioredoxin disulfide + H2O <=> Thioredoxin + ADP (R02017, EC 1.17.4.1). Catalysed by ribonucleoside-diphosphate reductase alpha chain: Tcr_0463; ribonucleoside-diphosphate reductase beta chain: Tcr_1763.
(2) dADP => dATP. ATP + dADP <=> ADP + dATP (R01137, EC 2.7.4.6). Catalysed by nucleoside-diphosphate kinase: Tcr_0619.
(3) New starting compound: GDP => dGDP. dGDP + Thioredoxin disulfide + H2O <=> GDP + Thioredoxin (R02019, EC 1.17.4.1). Catalysed by ribonucleoside-diphosphate reductase alpha chain: Tcr_0463; ribonucleoside-diphosphate reductase beta chain: Tcr_1763.
(4) dGDP => dGTP. ATP + dGDP <=> ADP + dGTP (R01857, EC 2.7.4.6). Catalysed by nucleoside-diphosphate kinase: Tcr_0619.
(5) New starting compound: CDP => dCDP. dCDP + Thioredoxin disulfide + H2O <=> Thioredoxin + CDP (R02024, EC 1.17.4.1). Catalysed by ribonucleoside-diphosphate reductase alpha chain: Tcr_0463; ribonucleoside-diphosphate reductase beta chain: Tcr_1763.
(6) dCDP <=> dCTP. ATP + dCDP <=> ADP + dCTP (R02326, EC 2.7.4.6). Catalysed by nucleoside-diphosphate kinase: Tcr_0619.
(7) New starting compound: UDP => dUDP. Reaction R02018 (Tcr_0463, Tcr_1763), as in step 1 of module M00938.
(8) dUDP <=> dUTP. Reaction R02331 (Tcr_0619), as in step 2 of module M00938.

## De novo pyrimidine biosynthesis, glutamine (+ PRPP) => UMP (module M00051, partly present)
(1) L-Glutamine => Carbamoyl phosphate. 2 ATP + L-Glutamine + HCO3- + H2O <=> 2 ADP + Orthophosphate + L-Glutamate + Carbamoyl phosphate (R00575, EC 6.3.5.5). Catalysed by carbamoyl-phosphate synthase large subunit: Tcr_0879; carbamoyl-phosphate synthase small subunit: Tcr_0878.
(2) Carbamoyl phosphate => N-Carbamoyl-L-aspartate. Carbamoyl phosphate + L-Aspartate <=> Orthophosphate + N-Carbamoyl-L-aspartate (R01397, EC 2.1.3.2). Catalysed by aspartate carbamoyltransferase catalytic subunit: Tcr_1829.
(3) N-Carbamoyl-L-aspartate <=> (S)-Dihydroorotate. (S)-Dihydroorotate + H2O <=> N-Carbamoyl-L-aspartate (R01993, EC 3.5.2.3). Catalysed by dihydroorotase: Tcr_1830, Tcr_1889.
(4) (S)-Dihydroorotate <=> Orotate. (S)-Dihydroorotate + NAD+ <=> Orotate + H+ + NADH (R01869, EC 1.3.1.14). Catalysed by dihydroorotate dehydrogenase (NAD+) catalytic subunit: Tcr_1950.
(5) Orotate + 5-Phospho-alpha-D-ribose 1-diphosphate <=> Orotidine 5'-phosphate. Orotidine 5'-phosphate + Diphosphate <=> Orotate + 5-Phospho-alpha-D-ribose 1-diphosphate (R01870, EC 2.4.2.10). Catalysed by orotate phosphoribosyltransferase: Tcr_1895.
(6) Orotidine 5'-phosphate => UMP. Orotidine 5'-phosphate <=> UMP + CO2 (R00965, EC 4.1.1.23). Catalysed by orotidine-5'-phosphate decarboxylase: Tcr_1201.

## Further reactions
  UMP => Uridine. UMP + H2O <=> Uridine + Orthophosphate (R00963, EC 3.1.3.5). Catalysed by 5'/3'-nucleotidase: Tcr_1257.
  UMP => Uracil. UMP + H2O <=> Uracil + D-Ribose 5-phosphate (R12955, EC 3.2.2.10). Catalysed by pyrimidine/purine-5'-nucleotide nucleosidase: Tcr_1882.
  Uridine <=> Uracil. Uridine + Orthophosphate <=> Uracil + alpha-D-Ribose 1-phosphate (R01876, EC 2.4.2.2). Catalysed by purine/pyrimidine-nucleoside phosphorylase: Tcr_1534.
  dUMP => dUDP. ATP + dUMP <=> ADP + dUDP (R02098, EC 2.7.4.9). Catalysed by dTMP kinase: Tcr_0718.
  dUMP => Deoxyuridine. dUMP + H2O <=> Deoxyuridine + Orthophosphate (R02102, EC 3.1.3.5). Catalysed by 5'/3'-nucleotidase: Tcr_1257.
  dTMP => Thymidine. dTMP + H2O <=> Thymidine + Orthophosphate (R01569, EC 3.1.3.5). Catalysed by 5'/3'-nucleotidase: Tcr_1257.
  dTMP => Thymine. dTMP + H2O <=> Thymine + 2-Deoxy-D-ribose 1-phosphate (R12956, EC 3.2.2.10). Catalysed by pyrimidine/purine-5'-nucleotide nucleosidase: Tcr_1882.
  Thymidine <=> Thymine + 2-Deoxy-D-ribose 1-phosphate. Thymidine + Orthophosphate <=> Thymine + 2-Deoxy-D-ribose 1-phosphate (R01570, EC 2.4.2.2). Catalysed by purine/pyrimidine-nucleoside phosphorylase: Tcr_1534.
  dTTP => dTMP. dTTP + H2O <=> dTMP + Diphosphate (R11323, EC 3.6.1.-). Catalysed by nucleoside triphosphate pyrophosphatase: Tcr_1507.
  UTP => UMP. UTP + H2O <=> UMP + Diphosphate (R00662, EC 3.6.1.-). Catalysed by nucleoside triphosphate pyrophosphatase: Tcr_1507.
  CTP => CMP. CTP + H2O <=> CMP + Diphosphate (R00515, EC 3.6.1.-). Catalysed by nucleoside triphosphate pyrophosphatase: Tcr_1507.
  CMP => Cytosine. CMP + H2O <=> Cytosine + D-Ribose 5-phosphate (R00510, EC 3.2.2.10). Catalysed by pyrimidine/purine-5'-nucleotide nucleosidase: Tcr_1882.
  Cytosine <=> Cytidine. Cytidine + Orthophosphate <=> Cytosine + alpha-D-Ribose 1-phosphate (R02296, EC 2.4.2.2). Catalysed by purine/pyrimidine-nucleoside phosphorylase: Tcr_1534.
  CMP => Cytidine. CMP + H2O <=> Cytidine + Orthophosphate (R00511, EC 3.1.3.5). Catalysed by 5'/3'-nucleotidase: Tcr_1257.
  CMP <=> CDP. ATP + CMP <=> ADP + CDP (R00512, EC 2.7.4.25). Catalysed by CMP/dCMP kinase: Tcr_1197.
  dCMP => Deoxycytidine. dCMP + H2O <=> Deoxycytidine + Orthophosphate (R01664, EC 3.1.3.5). Catalysed by 5'/3'-nucleotidase: Tcr_1257.
  dCMP <=> dCDP. ATP + dCMP <=> ADP + dCDP (R01665, EC 2.7.4.25). Catalysed by CMP/dCMP kinase: Tcr_1197.
  2'-Deoxy-5-hydroxymethylcytidine-5'-diphosphate => 2'-Deoxy-5-hydroxymethylcytidine-5'-triphosphate. 2'-Deoxy-5-hydroxymethylcytidine-5'-diphosphate + ATP <=> 2'-Deoxy-5-hydroxymethylcytidine-5'-triphosphate + ADP (R00139, EC 2.7.4.6). Catalysed by nucleoside-diphosphate kinase: Tcr_0619.
  dCTP => dUTP. dCTP + H2O <=> dUTP + Ammonia (R02325, EC 3.5.4.13). Catalysed by dCTP deaminase: Tcr_1043.
  3'-UMP => Uridine. 3'-UMP + H2O <=> Uridine + Orthophosphate (R01877, EC 3.1.3.6). Catalysed by 5'/3'-nucleotidase: Tcr_1257.
  3'-CMP => Cytidine. 3'-CMP + H2O <=> Cytidine + Orthophosphate (R02370, EC 3.1.3.6). Catalysed by 5'/3'-nucleotidase: Tcr_1257.

## Compounds on the reference map, across all species
UDP; DNA; RNA; CMP; CTP; L-Glutamine; UTP; Urea; beta-Alanine; UMP; Uracil; CDP; 5-Phospho-alpha-D-ribose 1-diphosphate; Carbamoyl phosphate; Thymine; Thymidine; 3-Oxopropanoate; dCMP; Orotate; Uridine; (S)-Dihydroorotate; dTDP; dTMP; dUMP; Cytosine; Malonate; 5,6-Dihydrouracil; N-Carbamoyl-L-aspartate; dCTP; dTTP; dUTP; Cytidine; Deoxyuridine; 2-Deoxy-D-ribose 1-phosphate; dCDP; Barbiturate; Deoxycytidine; 3',5'-Cyclic CMP; 3-Hydroxypropanoate; Orotidine 5'-phosphate; Pseudouridine 5'-phosphate; (R)-3-Amino-2-methylpropanoate; dUDP; 3'-UMP; Carbamate; Pseudouridine; Methylmalonate; 2',3'-Cyclic CMP; 2',3'-Cyclic UMP; 5-Methylcytosine; 3-Ureidopropionate; 5-Hydroxymethyldeoxycytidylate; 5-Methylbarbiturate; 3'-CMP; P1,P4-Bis(5'-uridyl) tetraphosphate; 2'-Deoxy-5-hydroxymethylcytidine-5'-diphosphate; 2'-Deoxy-5-hydroxymethylcytidine-5'-triphosphate; 3-Oxo-3-ureidopropanoate; (Z)-3-Ureidoacrylate peracid; (Z)-3-Peroxyaminoacrylate; Aminoacrylate; Ureidoacrylate; 3-Oxo-3-ureidoisobutyrate; (R)-5,6-Dihydrothymine; (R)-3-Ureidoisobutyrate; 3',5'-Cyclic UMP

## Modules complete in this genome
  Pyrimidine ribonucleotide biosynthesis, UMP => UDP/UTP,CDP/CTP (M00052)
  Deoxyribonucleotide biosynthesis, ADP/GDP/CDP/UDP => dATP/dGTP/dCTP/dUTP (M00053)
  Pyrimidine deoxyribonucleotide biosynthesis, UDP => dTTP (M00938)

## Related pathways
  Pentose phosphate pathway; Arginine biosynthesis; Alanine, aspartate and glutamate metabolism; Valine, leucine and isoleucine degradation; beta-Alanine metabolism
